Chorismate biosynthesis in Haloarcula taiwanensis

Class: Metabolic intermediate biosynthesis. Proteins placed by automatic annotation (unreviewed entries).

Sub-pathway: chorismate from D-erythrose 4-phosphate and phosphoenolpyruvate
Step 3 of 7: 3-dehydroquinate dehydratase (EC 4.2.1.10). Genes: aroD (BVU17_11645, A0A2H5A082)
  3-dehydroquinate = 3-dehydroshikimate + H2O [RHEA:21096]
Step 4 of 7: shikimate dehydrogenase (NADP(+)) (EC 1.1.1.25). Genes: aroE (BVU17_06600, A0A2H4ZXM6)
  shikimate + NADP(+) = 3-dehydroshikimate + NADPH + H(+) [RHEA:17737]
Step 5 of 7: shikimate kinase (EC 2.7.1.71). Genes: aroK (BVU17_06835, A0A2H4ZXQ1)
  shikimate + ATP = 3-phosphoshikimate + ADP + H(+) [RHEA:13121]
Step 6 of 7: 3-phosphoshikimate 1-carboxyvinyltransferase (EC 2.5.1.19). Genes: aroA (BVU17_04300, A0A2H4ZWF1)
  3-phosphoshikimate + phosphoenolpyruvate = 5-O-(1-carboxyvinyl)-3-phosphoshikimate + phosphate [RHEA:21256]
Step 7 of 7: chorismate synthase (EC 4.2.3.5). Genes: aroC (BVU17_04290, A0A2H4ZWC0)
  5-O-(1-carboxyvinyl)-3-phosphoshikimate = chorismate + phosphate [RHEA:21020]
